Phytoene biosynthesis in Streptomyces angustmyceticus

Class: Carotenoid biosynthesis. Proteins placed by automatic annotation (unreviewed entries).

Other members. Genes: San01_06510 (A0A5J4L5U6), San01_15550 (A0A5J4LEH7)
